A KEGG organism pathway
Organism: Castor canadensis (American beaver) (Eukaryotes > Animals > Mammals > Rodents)
The steps and any description are KEGG's general ones. This genome's genes are matched to them by orthology.

## Interactions and regulation (reference wiring, genes placed by orthology)
- Key: -> activation, -| inhibition, => induced expression, =| repressed expression, --- binding, -+- dissociation, ..> indirect effect, -/- lost interaction, ... state change.
- Crebbp/Ep300 --- Hif1a/Epas1
- Hif1a/Epas1 => Slc2a1; Vegfa; Tgfb1/Tgfb2/Tgfb3; Pdgfb; Tgfa
- Egln1/Egln3/Egln2 -> Hif1a/Epas1
- Arnt/Arnt2 --- Hif1a/Epas1
- Met -> Gab1 (phosphorylation)
- Met -> Grb2
- Grb2 -> Sos1/Sos2
- Gab1 -> Pik3cd group (Pik3cd, Pik3ca, Pik3r3, Pik3r1, 109682554 [PIK3R1_2_3]); Crk/Crkl; Ptpn11; Grb2
- Ptpn11 ..> Mapk3/Mapk1
- Mapk3/Mapk1 -> Ets1; Jun (phosphorylation)
- Crk/Crkl -> Rapgef1
- Rapgef1 -> Rap1a/Rap1b
- Pik3cd group ..> Akt3/Akt2/Akt1
- Akt3/Akt2/Akt1 -| Bad
- Braf group (Braf, Raf1, Araf, 109682021 [BRAF]) -> Map2k1/Map2k2 (phosphorylation)
- Map2k1/Map2k2 -> Mapk3/Mapk1 (phosphorylation)
- Rac1 -> Pak2 group (Pak2, Pak4, Pak5, Pak6)
- Cdc42 -> Pak2 group
- Fumarate -| Egln1/Egln3/Egln2

## Genes
- Pik3cd (109681900): phosphatidylinositol 4,5-bisphosphate 3-kinase catalytic subunit delta isoform isoform X1 [K00922; EC 2.7.1.153]
- Pik3ca (109689664): phosphatidylinositol 4,5-bisphosphate 3-kinase catalytic subunit alpha isoform isoform X1 [K00922; EC 2.7.1.153]
- Fh (109693425): fumarate hydratase, mitochondrial [K01679; EC 4.2.1.2]
- Bad (109683261): bcl2-associated agonist of cell death [K02158]
- Pik3r3 (109682432): phosphatidylinositol 3-kinase regulatory subunit gamma [K02649]
- 109682554: phosphatidylinositol 3-kinase regulatory subunit beta [K02649]
- Pik3r1 (109694666): phosphatidylinositol 3-kinase regulatory subunit alpha isoform X1 [K02649]
- Ets1 (109699402): C-ets-1 [K02678]
- Hras (109698042): GTPase HRas isoform X1 [K02833]
- Sos1 (109685242): son of sevenless homolog 1 [K03099]
- Sos2 (109686538): son of sevenless [K03099]
- Rbx1 (109686914): E3 ubiquitin-protein ligase RBX1 [K03868; EC 2.3.2.32]
- Cul2 (109701020): LOW QUALITY PROTEIN: cullin-2 [K03870]
- Vhl (109688948): LOW QUALITY PROTEIN: von Hippel-Lindau disease tumor suppressor [K03871]
- Eloc (109692112): transcription elongation factor B polypeptide 1 isoform X1 [K03872]
- Elob (109698691): transcription elongation factor B polypeptide 2 [K03873]
- Rap1a (109695156): ras-related protein Rap-1A [K04353]
- Grb2 (109681589): growth factor receptor-bound protein 2 isoform X1 [K04364]
- 109682021: serine\/threonine-protein kinase B-raf isoform X1 [K04365; EC 2.7.11.1]
- Braf (109698982): LOW QUALITY PROTEIN: serine\/threonine-protein kinase B-raf-like [K04365; EC 2.7.11.1]
- Raf1 (109694940): RAF proto-oncogene serine/threonine-protein kinase isoform X1 [K04366; EC 2.7.11.1]
- Map2k1 (109687824): dual specificity mitogen-activated protein kinase kinase 1 isoform X1 [K04368; EC 2.7.12.2]
- Map2k2 (109687808): dual specificity mitogen-activated protein kinase kinase 2 isoform X1 [K04369; EC 2.7.12.2]
- Mapk3 (109683259): mitogen-activated protein kinase 3 [K04371; EC 2.7.11.24]
- Mapk1 (109684381): mitogen-activated protein kinase 1 isoform X1 [K04371; EC 2.7.11.24]
- Rac1 (109692922): ras-related C3 botulinum toxin substrate 1 [K04392]
- Cdc42 (109694921): cell division control protein 42 homolog [K04393]
- Pak2 (109690046): serine/threonine-protein kinase PAK 2 [K04410; EC 2.7.11.1]
- Crk (109682600): adapter molecule crk isoform X1 [K04438]
- Crkl (109684371): crk-like protein isoform X1 [K04438]
- Jun (109700777): transcription factor AP-1 [K04448]
- Akt3 (109686235): RAC-gamma serine/threonine-protein kinase [K04456; EC 2.7.11.1]
- Akt2 (109688536): RAC-beta serine/threonine-protein kinase isoform X1 [K04456; EC 2.7.11.1]
- Akt1 (109691810): RAC-alpha serine/threonine-protein kinase isoform X1 [K04456; EC 2.7.11.1]
- Crebbp (109681682): CREB-binding protein isoform X1 [K04498; EC 2.3.1.48]
- Ep300 (109690951): histone acetyltransferase p300 [K04498; EC 2.3.1.48]
- Met (109689877): hepatocyte growth factor receptor isoform X1 [K05099; EC 2.7.10.1]
- Vegfa (109682127): vascular endothelial growth factor A isoform X1 [K05448]
- Pak4 (109700193): serine\/threonine-protein kinase PAK 4 [K05734; EC 2.7.11.1]
- Pak6 (109701242): serine\/threonine-protein kinase PAK 6 [K05735; EC 2.7.11.1]
- Pak5 (109688863): serine\/threonine-protein kinase PAK 5 [K05736; EC 2.7.11.1]
- Rapgef1 (109691895): rap guanine nucleotide exchange factor 1 isoform X1 [K06277]
- Cdkn1a (109696503): cyclin-dependent kinase inhibitor 1 [K06625]
- Ptpn11 (109696291): tyrosine-protein phosphatase non-receptor type 11 isoform X1 [K07293; EC 3.1.3.48]
- Slc2a1 (109674851): solute carrier family 2, facilitated glucose transporter member 1 [K07299]
- Kras (109687060): GTPase KRas [K07827]
- Nras (109696062): GTPase NRas [K07828]
- Rap1b (109699305): Ras-related protein Rap-1B [K07836]
- Hif1a (109682911): hypoxia-inducible factor 1-alpha isoform X1 [K08268]
- Tgfa (109701504): protransforming growth factor alpha [K08774]
- Araf (109696670): serine/threonine-protein kinase A-Raf [K08845; EC 2.7.11.1]
- Epas1 (109698638): endothelial PAS domain-containing protein 1 isoform X1 [K09095]
- Arnt (109681203): aryl hydrocarbon receptor nuclear translocator isoform X1 [K09097]
- Tfe3 (109699888): transcription factor E3 isoform X1 [K09105]
- Egln1 (109694610): egl nine homolog 1 isoform X1 [K09592; EC 1.14.11.29]
- Egln3 (109697177): egl nine homolog 3 [K09592; EC 1.14.11.29]
- Egln2 (109697661): egl nine homolog 2 [K09592; EC 1.14.11.29]
- Gab1 (109693395): GRB2-associated-binding protein 1 [K09593]
- Flcn (109698422): folliculin [K09594]
- Prcc (109686217): proline-rich protein PRCC [K13105]
- Tgfb1 (109685632): transforming growth factor beta-1 [K13375]
- Tgfb2 (109698650): transforming growth factor beta-2 isoform X1 [K13376]
- Tgfb3 (109686152): transforming growth factor beta-3 [K13377]
- Arnt2 (109675119): aryl hydrocarbon receptor nuclear translocator 2 [K15589]
- Pdgfb (109692977): platelet-derived growth factor subunit B isoform X1 [K17386]

Name of this pathway: Renal cell carcinoma - Castor canadensis (American beaver)
KEGG pathway ccan05211
Class: Human Diseases > Cancer: specific types
